AMP biosynthesis via salvage pathway in Dictyocaulus viviparus

Class: Purine metabolism. Proteins placed by automatic annotation (unreviewed entries).

Sub-pathway: AMP from adenine
Step 1 of 1: adenine phosphoribosyltransferase (EC 2.4.2.7). Genes: DICVIV_00489 (A0A0D8YFE4)
  AMP + diphosphate = 5-phospho-alpha-D-ribose 1-diphosphate + adenine [RHEA:16609]

Sub-pathway: AMP from adenosine
Step 1 of 1: adenosine kinase (EC 2.7.1.20). Genes: DICVIV_01939 (A0A0D8Y561)
  adenosine + ATP = AMP + ADP + H(+) [RHEA:20824]
